S-adenosylmethioninamine biosynthesis in Drosophila virilis

Class: Amine and polyamine biosynthesis. Proteins placed by automatic annotation (unreviewed entries).

Sub-pathway: S-adenosylmethioninamine from S-adenosyl-L-methionine
Step 1 of 1: adenosylmethionine decarboxylase (EC 4.1.1.50). Genes: Dvir\GJ16493 (Dvir_GJ16493, B4M7A4)
  S-adenosyl-L-methionine + H(+) = S-adenosyl 3-(methylsulfanyl)propylamine + CO2 [RHEA:15981]
